Pathway: Phosphotransferase system (PTS) - Peribacillus simplex
KEGG pathway bsj02060
Organism: Peribacillus simplex (Prokaryotes > Bacteria > Bacilli > Peribacillus)
The steps and any description are KEGG's general ones. This genome's genes are matched to them by orthology.
Class: Environmental Information Processing > Membrane transport

Interactions and regulation (reference wiring, genes placed by orthology):
Key: -> activation, -| inhibition, => induced expression, =| repressed expression, --- binding, -+- dissociation, ..> indirect effect, -/- lost interaction, ... state change.
UP17_06795 [ptsI] -> UP17_06790 [ptsH] (phosphorylation)
UP17_06790 [ptsH] -> UP17_08535 [crr]/UP17_20270 [crr]; UP17_10720 [nagE]/UP17_01180 [nagE]; the complex of UP17_20540 [malX] + UP17_08535 [crr]/UP17_20270 [crr]; UP17_08520 [scrA]/UP17_10700 [scrA]; the complex of UP17_09215 [treB] + UP17_08535 [crr]/UP17_20270 [crr]; the complex of UP17_14775 [celB]/UP17_08285 [celB] + UP17_14780 [celA]/UP17_08280 [celA] + celC/UP17_14760 [celC]; UP17_19165 [mtlA]; the complex of UP17_14905 [manZ] + UP17_14915 [manXa]; the complex of UP17_20465 [ulaA] + UP17_20470 [ulaB]/UP17_20475 [ulaB]; UP17_01885 [ptsG] (phosphorylation)
UP17_08535 [crr]/UP17_20270 [crr] is linked to D-Glucose 6-phosphate (relation type not given)
The complex of UP17_14905 [manZ] + UP17_14915 [manXa] is linked to D-Mannose 6-phosphate (relation type not given)
UP17_01885 [ptsG] is linked to D-Glucose 6-phosphate (relation type not given)
UP17_10720 [nagE]/UP17_01180 [nagE] is linked to N-Acetyl-D-glucosamine 6-phosphate (relation type not given)
The complex of UP17_20540 [malX] + UP17_08535 [crr]/UP17_20270 [crr] is linked to Maltose 6'-phosphate/D-Glucose 6-phosphate (relation type not given)
UP17_08520 [scrA]/UP17_10700 [scrA] is linked to Sucrose 6-phosphate (relation type not given)
UP17_08535 [crr]/UP17_20270 [crr] is linked to Arbutin 6-phosphate/Salicin 6-phosphate/6-Phospho-beta-D-glucosyl-(1,4)-D-glucose (relation type not given)
UP17_08535 [crr]/UP17_20270 [crr] is linked to N-Acetylmuramic acid 6-phosphate (relation type not given)
The complex of UP17_09215 [treB] + UP17_08535 [crr]/UP17_20270 [crr] is linked to alpha,alpha'-Trehalose 6-phosphate (relation type not given)
UP17_19165 [mtlA] is linked to D-Mannitol 1-phosphate (relation type not given)
The complex of UP17_20465 [ulaA] + UP17_20470 [ulaB]/UP17_20475 [ulaB] is linked to L-Ascorbate 6-phosphate (relation type not given)
The complex of UP17_14775 [celB]/UP17_08285 [celB] + UP17_14780 [celA]/UP17_08280 [celA] + celC/UP17_14760 [celC] is linked to N,N'-Diacetylchitobiose 6'-phosphate/6-Phospho-beta-D-glucosyl-(1,4)-D-glucose (relation type not given)
UP17_06790 [ptsH] -> UP17_13970 [fruA] (phosphorylation)
D-Glucose is linked to UP17_08535 [crr]/UP17_20270 [crr] (relation type not given)
D-Mannose is linked to the complex of UP17_14905 [manZ] + UP17_14915 [manXa] (relation type not given)
UP17_13975 [fruK] is linked to beta-D-Fructose 1,6-bisphosphate (relation type not given)
N-Acetyl-D-glucosamine is linked to UP17_10720 [nagE]/UP17_01180 [nagE] (relation type not given)
Maltose/D-Glucose is linked to the complex of UP17_20540 [malX] + UP17_08535 [crr]/UP17_20270 [crr] (relation type not given)
D-Glucose/D-Glucoside is linked to UP17_01885 [ptsG] (relation type not given)
Sucrose is linked to UP17_08520 [scrA]/UP17_10700 [scrA] (relation type not given)
Arbutin/Salicin/Cellobiose is linked to UP17_08535 [crr]/UP17_20270 [crr] (relation type not given)
alpha,alpha-Trehalose is linked to the complex of UP17_09215 [treB] + UP17_08535 [crr]/UP17_20270 [crr] (relation type not given)
N-Acetylmuramate is linked to UP17_08535 [crr]/UP17_20270 [crr] (relation type not given)
Mannitol is linked to UP17_19165 [mtlA] (relation type not given)
Ascorbate is linked to the complex of UP17_20465 [ulaA] + UP17_20470 [ulaB]/UP17_20475 [ulaB] (relation type not given)
Cellobiose/Chitobiose is linked to the complex of UP17_14775 [celB]/UP17_08285 [celB] + UP17_14780 [celA]/UP17_08280 [celA] + celC/UP17_14760 [celC] (relation type not given)

Genes:
UP17_06795: phosphoenolpyruvate-protein phosphotransferase [K08483; EC 2.7.3.9]
UP17_06790: phosphocarrier protein HPr [K02784]
UP17_01885: PTS system glucose-specific transporter subunit IICBA [K20118; EC 2.7.1.199]
UP17_08535: PTS glucose transporter subunit IIA [K02777; EC 2.7.1.-]
UP17_20270: PTS glucose transporter subunit IIA [K02777; EC 2.7.1.-]
UP17_10720: PTS glucose transporter subunit IIBC [K02804; EC 2.7.1.193]
UP17_01180: PTS N-acetyl glucosamine transporter subunits IIABC [K02804; EC 2.7.1.193]
UP17_20540: PTS glucose transporter subunit IIB [K02791; EC 2.7.1.199, 2.7.1.208]
UP17_08520: PTS system trehalose-specific transporter subunits IIBC [K02810; EC 2.7.1.211]
UP17_10700: PTS sugar transporter subunit IIC [K02810; EC 2.7.1.211]
UP17_09215: PTS maltose transporter subunit IIBC [K02819; EC 2.7.1.201]
UP17_19165: PTS system mannitol-specific transporter subunit IICBA [K02800; EC 2.7.1.197]
UP17_14760: PTS mannose transporter subunit IIA [K02759; EC 2.7.1.196, 2.7.1.205]
celC (UP17_08290): PTS system cellobiose-specific transporter subunit IIA [K02759; EC 2.7.1.196, 2.7.1.205]
UP17_14780: PTS cellobiose transporter subunit IIB [K02760; EC 2.7.1.196, 2.7.1.205]
UP17_08280: hypothetical protein [K02760; EC 2.7.1.196, 2.7.1.205]
UP17_14775: PTS lactose transporter subunit IIC [K02761]
UP17_08285: PTS cellobiose transporter subunit IIC [K02761]
UP17_14915: hypothetical protein [K02793; EC 2.7.1.191]
UP17_14905: PTS system, mannose/fructose/sorbose family, IID component [K02796]
UP17_20470: PTS lactose transporter subunit IIB [K02822; EC 2.7.1.194]
UP17_20475: PTS lactose transporter subunit IIB [K02822; EC 2.7.1.194]
UP17_20465: PTS beta-glucoside transporter subunit IIBC [K03475]
UP17_13970: PTS fructose transporter subunit IIC [K02770; EC 2.7.1.202]
UP17_13975: phosphofructokinase [K00882; EC 2.7.1.56]
